Organism: Mesorhizobium kowhaii. Proteins placed by automatic annotation (unreviewed entries).

Sub-pathway: FAD from FMN
Step 1 of 1: FAD synthase (EC 2.7.7.2); riboflavin kinase (EC 2.7.1.26). Genes: B5V02_20005 (A0A2W7C242)
  FMN + ATP + H(+) = FAD + diphosphate [RHEA:17237]
  riboflavin + ATP = FMN + ADP + H(+) [RHEA:14357]

Pathway: FAD biosynthesis (cofactor biosynthesis) in Mesorhizobium kowhaii.
